Methane metabolism - Vibrio anguillarum NB10
KEGG pathway vau00680
Organism: Vibrio anguillarum NB10 (Prokaryotes > Bacteria > other Gammaproteobacteria > Vibrio)
Projected from a reference pathway through KEGG orthologs, so not all of it need apply to this organism.
Class: Metabolism > Energy metabolism

Methane is metabolized principally by methanotrophs and methanogens in the global carbon cycle. Methanotrophs consume methane as the only source of carbon, while methanogens produce methane as a metabolic byproduct. Methylotrophs, which are microorganisms that can obtain energy for growth by oxidizing one-carbon compounds, such as methanol and methane, are situated between methanotrophs and methanogens. Methanogens can obtain energy for growth by converting a limited number of substrates to methane under anaerobic conditions. Three types of methanogenic pathways are known: CO2 to methane, methanol to methane, and acetate to methane. Methanogens use 2-mercaptoethanesulfonate (CoM; coenzyme M) as the terminal methyl carrier in methanogenesis and have four enzymes for CoM biosynthesis. Coenzyme B-Coenzyme M heterodisulfide reductase (Hdr), requiring for the final reaction steps of methanogenic pathway, is divided into two types: cytoplasmic HdrABC in most methanogens and membrane-bound HdrED in Methanosarcina species. In methanotrophs and methyltrophs methane is oxidized to form formaldehyde, which is at the diverging point for further oxidation to CO2 for energy source and assimilation for biosynthesis. There are three pathways that convert formaldehyde to C2 or C3 compounds: serine pathway, ribulose monophosphate pathway, and xylulose monophosphate pathway. The first two pathways are found in prokaryotes and the third is found in yeast. As a special case of methylotrophs, various amines can be used as carbon sources in trimethylamine metabolism.

[Serine biosynthesis, glycerate-3P => serine (module M00020, complete in this genome)]
Step 1: 3-Phospho-D-glycerate => 3-Phosphonooxypyruvate. 3-Phospho-D-glycerate + NAD+ <=> 3-Phosphonooxypyruvate + NADH + H+ (R01513, EC 1.1.1.95). Catalysed by D-3-phosphoglycerate dehydrogenase / 2-oxoglutarate reductase: serA (VANGNB10_cI2240).
Step 2: 3-Phosphonooxypyruvate => O-Phospho-L-serine. O-Phospho-L-serine + 2-Oxoglutarate <=> 3-Phosphonooxypyruvate + L-Glutamate (R04173, EC 2.6.1.52). Catalysed by phosphoserine aminotransferase: serC (VANGNB10_cI1059).
Step 3: O-Phospho-L-serine => L-Serine. O-Phospho-L-serine + H2O <=> L-Serine + Orthophosphate (R00582, EC 3.1.3.3). Catalysed by phosphoserine phosphatase: serB (VANGNB10_cI2124c).

[Formaldehyde assimilation, serine pathway (module M00346, partly present)]
Step 1: Glycine => L-Serine. 5,10-Methylenetetrahydrofolate + Glycine + H2O <=> Tetrahydrofolate + L-Serine (R00945, EC 2.1.2.1). Catalysed by glycine hydroxymethyltransferase: glyA2 (VANGNB10_cII0255c), glyA (VANGNB10_cI0818).
Step 2: L-Serine => Hydroxypyruvate. L-Serine + Glyoxylate <=> Hydroxypyruvate + Glycine (R00588, EC 2.6.1.45). Catalysed by alanine-glyoxylate transaminase / serine-glyoxylate transaminase / serine-pyruvate transaminase: VANGNB10_cI0268.
Step 3: Hydroxypyruvate => D-Glycerate. D-Glycerate + NAD+ <=> Hydroxypyruvate + NADH + H+ (R01388, EC 1.1.1.29). Catalysed by glycerate dehydrogenase: VANGNB10_cI2259c.
Step 4: D-Glycerate => 2-Phospho-D-glycerate. Reaction R08572. No gene is listed for this step.
Step 5: 2-Phospho-D-glycerate <=> Phosphoenolpyruvate. 2-Phospho-D-glycerate <=> Phosphoenolpyruvate + H2O (R00658, EC 4.2.1.11). Catalysed by enolase 1/2/3: eno (VANGNB10_cI2211c).
Step 6: Phosphoenolpyruvate => Oxaloacetate. Orthophosphate + Oxaloacetate <=> H2O + Phosphoenolpyruvate + CO2 (R00345, EC 4.1.1.31). Catalysed by phosphoenolpyruvate carboxylase: ppc (VANGNB10_cI2399).
Step 7: Oxaloacetate => (S)-Malate. (S)-Malate + NAD+ <=> Oxaloacetate + NADH + H+ (R00342, EC 1.1.1.37). Catalysed by malate dehydrogenase: mdh (VANGNB10_cI0308).
Step 8: (S)-Malate => L-Malyl-CoA. Reaction R01256. No gene is listed for this step.
Step 9: L-Malyl-CoA => Glyoxylate. Reaction R00473. No gene is listed for this step.
Step 10: Glyoxylate => Glycine. Reaction R00588 (VANGNB10_cI0268), as in step 2 of module M00346.

[Formaldehyde assimilation, xylulose monophosphate pathway (module M00344, partly present)]
Step 1: Formaldehyde => Glycerone. Reaction R01440. No gene is listed for this step.
Step 2: Glycerone => Glycerone phosphate. Reaction R01011. No gene is listed for this step.
Step 3: Glycerone phosphate <=> D-Fructose 1,6-bisphosphate. D-Fructose 1,6-bisphosphate <=> Glycerone phosphate + D-Glyceraldehyde 3-phosphate (R01068, EC 4.1.2.13). Catalysed by fructose-bisphosphate aldolase, class II: fbaA (VANGNB10_cI0350).
Step 4: D-Fructose 1,6-bisphosphate => D-Fructose 6-phosphate. D-Fructose 1,6-bisphosphate + H2O <=> D-Fructose 6-phosphate + Orthophosphate (R00762, EC 3.1.3.11). Catalysed by fructose-1,6-bisphosphatase II: glpX (VANGNB10_cI2436); fructose-1,6-bisphosphatase I: fbp (VANGNB10_cI2297).

[Further reactions]
* Acetate <=> Acetyl phosphate. ATP + Acetate <=> ADP + Acetyl phosphate (R00315, EC 2.7.2.1). Catalysed by acetate kinase: ackA1 (VANGNB10_cI1740), ackA2 (VANGNB10_cII0228).
* Acetyl phosphate <=> Acetyl-CoA. Acetyl-CoA + Orthophosphate <=> CoA + Acetyl phosphate (R00230, EC 2.3.1.8). Catalysed by phosphate acetyltransferase: pta (VANGNB10_cI1741).
* Acetate <=> Acetyl-CoA. ATP + Acetate + CoA <=> AMP + Diphosphate + Acetyl-CoA (R00235, EC 6.2.1.1). Catalysed by acetyl-CoA synthetase: acsA (VANGNB10_cI2463).
* (2R)-3-Sulfolactate => 3-Sulfopyruvate. (2R)-3-Sulfolactate + NAD+ <=> 3-Sulfopyruvate + NADH + H+ (R07136, EC 1.1.1.37). Catalysed by malate dehydrogenase: mdh.
* D-Fructose 6-phosphate => D-Fructose 1,6-bisphosphate. ATP + D-Fructose 6-phosphate <=> ADP + D-Fructose 1,6-bisphosphate (R00756, EC 2.7.1.11). Catalysed by 6-phosphofructokinase 1: pfkA (VANGNB10_cI2437c).
* L-Serine => 5,10-Methylenetetrahydromethanopterin. L-Serine + 5,6,7,8-Tetrahydromethanopterin <=> 5,10-Methylenetetrahydromethanopterin + Glycine + H2O (R09099, EC 2.1.2.1). Catalysed by glycine hydroxymethyltransferase: glyA2, glyA.
* 2-Phospho-D-glycerate <=> 3-Phospho-D-glycerate (R01518, EC 5.4.2.12). Catalysed by 2,3-bisphosphoglycerate-independent phosphoglycerate mutase: gpmI (VANGNB10_cI0218c).
* S-(Hydroxymethyl)glutathione => S-Formylglutathione. S-(Hydroxymethyl)glutathione + NAD+ <=> S-Formylglutathione + NADH + H+ (R06983, EC 1.1.1.284). Catalysed by S-(hydroxymethyl)glutathione dehydrogenase / alcohol dehydrogenase: VANGNB10_cI0746c.
* S-Formylglutathione => Formate. S-Formylglutathione + H2O <=> Formate + Glutathione (R00527, EC 3.1.2.12). Catalysed by S-formylglutathione hydrolase: yeiG (VANGNB10_cI0745c).
* Trimethylamine N-oxide => Trimethylamine. Trimethylamine + 2 Ferricytochrome c + H2O <=> Trimethylamine N-oxide + 2 Ferrocytochrome c + 2 H+ (R02560, EC 1.7.2.3). Catalysed by trimethylamine-N-oxide reductase (cytochrome c): torA (VANGNB10_cI1116); trimethylamine-N-oxide reductase (cytochrome c): torZ (VANGNB10_cI1376c).

[Other genes on the map]
* torC (VANGNB10_cI1115): Trimethylamine-N-oxide reductase c-type cytochrome TorC [K03532]
* torD (VANGNB10_cI1093c): Chaperone protein torD [K03533]
* torY (VANGNB10_cI1377c): cytochrome c-type protein TorY [K07821]

[Compounds on the reference map, across all species]
CO2; Pyruvate; Acetyl-CoA; Acetate; Oxaloacetate; Glycine; Glyoxylate; Formate; L-Serine; Formaldehyde; Phosphoenolpyruvate; L-Tyrosine; D-Fructose 6-phosphate; Tetrahydrofolate; Glycerone phosphate; D-Glyceraldehyde 3-phosphate; Methanol; 5,10-Methylenetetrahydrofolate; (S)-Malate; Hydroxypyruvate; Glycerone; 3-Phospho-D-glycerate; D-Ribulose 5-phosphate; Methylamine; Acetyl phosphate; D-Xylulose 5-phosphate; CO; D-Glycerate; 2-Oxoadipate; D-Fructose 1,6-bisphosphate; Tyramine; Dimethylamine; Trimethylamine; Sulfoacetaldehyde; 2-Phospho-D-glycerate; Methanofuran; Coenzyme F420; Formylmethanofuran; O-Phospho-L-serine; S-Formylglutathione; N-Methyl-L-glutamate; Reduced coenzyme F420; Trimethylamine N-oxide; 5,6,7,8-Tetrahydromethanopterin; 5-Formyl-5,6,7,8-tetrahydromethanopterin; Methane; 3-Phosphonooxypyruvate; Coenzyme M; 2-(Methylthio)ethanesulfonate; 5,10-Methenyltetrahydromethanopterin; L-Malyl-CoA; 5,10-Methylenetetrahydromethanopterin; 5-Methyl-5,6,7,8-tetrahydromethanopterin; Coenzyme B; 5-Amino-6-(1-D-ribitylamino)uracil; Coenzyme M 7-mercaptoheptanoylthreonine-phosphate heterodisulfide; 3-Sulfopyruvate; D-arabino-Hex-3-ulose 6-phosphate; (2R)-O-Phospho-3-sulfolactate; (2R)-3-Sulfolactate; S-(Hydroxymethyl)glutathione; (R)-(Homo)2-citrate; 2-Oxopimelate; 2-Oxosuberate; 7-Oxoheptanoic acid; 7-Mercaptoheptanoic acid; 7-Mercaptoheptanoylthreonine; (-)-threo-Iso(homo)2-citrate; (R)-(Homo)3-citrate; (-)-threo-Iso(homo)3-citrate; 5-Methyl-H4SPT; Tetrahydrosarcinapterin; Coenzyme F420-3; Coenzyme F420-1; Coenzyme F420-0; 7,8-Didemethyl-8-hydroxy-5-deazariboflavin; (2S)-Lactyl-2-diphospho-5'-guanosine; (2S)-2-Phospholactate; cis-(Homo)2-aconitate; cis-(Homo)3-aconitate; gamma-Glutamyltyramine; (5-Formylfuran-3-yl)methyl phosphate; [5-(Aminomethyl)furan-3-yl]methyl phosphate; [5-(Aminomethyl)furan-3-yl]methyl diphosphate; (4-{4-[2-(gamma-L-Glutamylamino)ethyl]phenoxymethyl}furan-2-yl)methanamine; 5-Amino-5-(4-hydroxybenzyl)-6-(D-ribitylimino)-5,6-dihydrouracil; Dehydro coenzyme F420-0; Enolpyruvoyl-2-diphospho-5'-guanosine

[Modules complete in this genome]
* Serine biosynthesis, glycerate-3P => serine (M00020)

[Related pathways]
* Glycolysis / Gluconeogenesis; Pentose phosphate pathway; Glycine, serine and threonine metabolism; Lysine biosynthesis; Glyoxylate and dicarboxylate metabolism; Other carbon fixation pathways; Riboflavin metabolism; Folate biosynthesis; Nitrogen metabolism; Sulfur metabolism
